Pathway: Teichoic acid biosynthesis - Leminorella richardii
KEGG pathway lri00552
Organism: Leminorella richardii (Prokaryotes > Bacteria > Enterobacteria > Leminorella)
Projected from a reference pathway through KEGG orthologs, so not all of it need apply to this organism.
Class: Metabolism > Glycan biosynthesis and metabolism

Teichoic acids (TAs) are a class of cell surface glycopolymers found in the cell wall of Gram-positive bacteria. They are anionic polymers consisting of glycerol phosphate (GroP) or ribitol phosphate (RboP) repeat units linked by phosphodiester bonds. There are two types of teichoic acids: wall teichoic acid (WTA), which is attached to peptidoglycan by a disaccharide linkage unit, and lipoteichoic acid (LTA), which is attached to the plasma membrane by the Glc-DAG anchor. The repat units of both WTA and LTA may further be modified by glycosyl residues and/or D-alanine esters, generating structural variations.

Reactions
* di-trans,poly-cis-Undecaprenyl diphosphate => di-trans,poly-cis-Undecaprenyl phosphate. di-trans,poly-cis-Undecaprenyl diphosphate + H2O <=> di-trans,poly-cis-Undecaprenyl phosphate + Orthophosphate (R05627, EC 3.6.1.27). Catalysed by undecaprenyl-diphosphatase: uppP (NCTC12151_02791).
* UDP-N-acetyl-D-glucosamine + di-trans,poly-cis-Undecaprenyl phosphate => N-Acetyl-alpha-D-glucosaminyl-diphospho-ditrans,octacis-undecaprenol. UDP-N-acetyl-D-glucosamine + di-trans,poly-cis-Undecaprenyl phosphate <=> N-Acetyl-alpha-D-glucosaminyl-diphospho-ditrans,octacis-undecaprenol + UMP (R12859, EC 2.7.8.33). Catalysed by UDP-GlcNAc:undecaprenyl-phosphate/decaprenyl-phosphate GlcNAc-1-phosphate transferase: wecA (NCTC12151_03593).

Compounds on the reference map, across all species
UDP-N-acetyl-alpha-D-glucosamine; Choline; D-Alanine; CDP-choline; Phosphatidylglycerol; CDP-glycerol; Choline phosphate; 1,2-Diacyl-sn-glycerol; CDP-ribitol; di-trans,poly-cis-Undecaprenyl diphosphate; UDP-2-acetamido-4-dehydro-2,6-dideoxyglucose; di-trans,poly-cis-Undecaprenyl phosphate; N-Acetyl-beta-D-mannosaminyl-(1->4)-N-acetyl-alpha-D-glucosaminyl-diphospho-ditrans,octacis-undecaprenol; UDP-D-glucose; UDP-D-galactose; UDP-N-acetyl-D-glucosamine; UDP-N-acetyl-D-galactosamine; UDP-N-acetyl-D-mannosamine; beta-GlcNAc-P-undecaprenol; N-Acetyl-alpha-D-glucosaminyl-diphospho-ditrans,octacis-undecaprenol; 4-O-[(2R)-1-Glycerophospho]-N-acetyl-beta-D-mannosaminyl-(1->4)-N-acetyl-alpha-D-glucosaminyl-diphospho-ditrans,octacis-undecaprenol; PolyGroP-WTA; alpha-Glycosylated WTA; Und-PP-GlcNAc-ManNAc-GroP-RboP; PolyRboP-WTA; beta-Glycosylated WTA; (Ala)1 (Glc)1 (GlcNAc)1 (Gro)1 (ManNAc)1 (Rib-ol)2 (*)1 (P)3 (PP-Und)1; (GlcNAc)1 (Gro)2 (ManNAc)1 (P)2 (PP-Und)1; (GlcNAc)1 (Gro)2 (ManNAc)1 (Rib-ol)1 (*)1 (P)3 (PP-Und)1; alpha-O-GlcNAcylated WTA; (Ala)1 (GlcNAc)2 (Gro)2 (ManNAc)1 (Rib-ol)1 (*)1 (P)3 (PP-Und)1; beta-O-GlcNAcylated WTA; (Ala)1 (GlcNAc)2 (Gro)2 (ManNAc)1 (Rib-ol)1 (*)1 (P)3 (PP-Und)1; (GlcNAc)2 (Gro)2 (ManNAc)1 (Rib-ol)1 (*)1 (P)3 (PP-Und)1; (Ala)1 (GlcNAc)2 (Gro)2 (ManNAc)1 (Rib-ol)1 (*)1 (P)3 (PP-Und)1; (Ala)1 (Glc)1 (GlcNAc)1 (Gro)2 (ManNAc)1 (*)1 (P)2 (PP-Und)1; beta-Glc-DAG; Glc2-DAG; GroP-Glc2DAG; Polyglycerolphosphate lipoteichoic acid; (DAG)1 (Glc)2 (GlcNAc)1 (Gro)2 (*)1 (P)2; (Ala)1 (DAG)1 (Glc)2 (GlcNAc)1 (Gro)2 (*)1 (P)2; alpha-Glc-DAG; GalGlc-DAG; GroP-Gal-Glc-DAG; Polyglycerolphosphate lipoteichoic acid; Und-P-Gal; (DAG)1 (Gal)2 (Glc)1 (Gro)2 (*)1 (P)2; (Ala)1 (DAG)1 (Gal)2 (Glc)1 (Gro)2 (*)1 (P)2; UDP-AATGal; (FucNAc4N)1 (PP-Und)1; (FucNAc4N)1 (Glc)1 (PP-Und)1; (FucNAc4N)1 (Glc)1 (Rib-ol)1 (P)1 (PP-Und)1; (FucNAc4N)1 (GalNAc)1 (Glc)1 (Rib-ol)1 (P)1 (PP-Und)1; (FucNAc4N)1 (GalNAc)2 (Glc)1 (Rib-ol)1 (P)1 (PP-Und)1; (Cho)1 (FucNAc4N)1 (GalNAc)2 (Glc)1 (Rib-ol)1 (P)2 (PP-Und)1; (Cho)2 (FucNAc4N)1 (GalNAc)2 (Glc)1 (Rib-ol)1 (P)3 (PP-Und)1; (Cho)4 (FucNAc4N)2 (GalNAc)4 (Glc)2 (Rib-ol)2 (*)1 (P)6 (PP-Und)1; (Cho)4 (DAG)1 (FucNAc4N)2 (GalNAc)4 (Glc)3 (Rib-ol)2 (*)1 (P)6

Related pathways
* Glycerolipid metabolism; Terpenoid backbone biosynthesis
